Ribosome - Brachybacterium halotolerans subsp. kimchii
KEGG pathway bhh03010
Organism: Brachybacterium halotolerans subsp. kimchii (Prokaryotes > Bacteria > Actinomycetota > Brachybacterium)
Derived from the reference map by orthology, which does not show that the pathway is active here.
Class: Genetic Information Processing > Translation

[Genes]
- rpsA (Bra3105_02835): 30S ribosomal protein S1 [K02945]
- rpsB (Bra3105_05275): 30S ribosomal protein S2 [K02967]
- rpsC (Bra3105_15940): 30S ribosomal protein S3 [K02982]
- rpsD (Bra3105_02130): 30S ribosomal protein S4 [K02986]
- rpsE (Bra3105_16000): 30S ribosomal protein S5 [K02988]
- rpsF (Bra3105_10955): 30S ribosomal protein S6 [K02990]
- rpsG (Bra3105_15870): 30S ribosomal protein S7 [K02992]
- rpsH (Bra3105_15985): 30S ribosomal protein S8 [K02994]
- rpsI (Bra3105_16170): 30S ribosomal protein S9 [K02996]
- rpsJ (Bra3105_15905): 30S ribosomal protein S10 [K02946]
- rpsK (Bra3105_16045): 30S ribosomal protein S11 [K02948]
- rpsL (Bra3105_15865): 30S ribosomal protein S12 [K02950]
- rpsM (Bra3105_16040): 30S ribosomal protein S13 [K02952]
- rpsN (Bra3105_13705): 30S ribosomal protein S14 [K02954]
- Bra3105_15980: type Z 30S ribosomal protein S14 [K02954]
- rpsO (Bra3105_05145): 30S ribosomal protein S15 [K02956]
- rpsP (Bra3105_05345): 30S ribosomal protein S16 [K02959]
- rpsQ (Bra3105_15955): 30S ribosomal protein S17 [K02961]
- rpsR (Bra3105_10945): 30S ribosomal protein S18 [K02963]
- rpsS (Bra3105_15930): 30S ribosomal protein S19 [K02965]
- rpsT (Bra3105_01690): 30S ribosomal protein S20 [K02968]
- rplA (Bra3105_15825): 50S ribosomal protein L1 [K02863]
- rplB (Bra3105_15925): 50S ribosomal protein L2 [K02886]
- rplC (Bra3105_15910): 50S ribosomal protein L3 [K02906]
- rplD (Bra3105_15915): 50S ribosomal protein L4 [K02926]
- rplE (Bra3105_15975): 50S ribosomal protein L5 [K02931]
- rplF (Bra3105_15990): 50S ribosomal protein L6 [K02933]
- rplL (Bra3105_15835): 50S ribosomal protein L7/L12 [K02935]
- rplI (Bra3105_10940): 50S ribosomal protein L9 [K02939]
- rplJ (Bra3105_15830): 50S ribosomal protein L10 [K02864]
- rplK (Bra3105_15820): 50S ribosomal protein L11 [K02867]
- rplM (Bra3105_16165): 50S ribosomal protein L13 [K02871]
- rplN (Bra3105_15965): 50S ribosomal protein L14 [K02874]
- rplO (Bra3105_16010): 50S ribosomal protein L15 [K02876]
- rplP (Bra3105_15945): 50S ribosomal protein L16 [K02878]
- rplQ (Bra3105_16055): 50S ribosomal protein L17 [K02879]
- rplR (Bra3105_15995): 50S ribosomal protein L18 [K02881]
- rplS (Bra3105_05325): 50S ribosomal protein L19 [K02884]
- rplT (Bra3105_16860): 50S ribosomal protein L20 [K02887]
- rplU (Bra3105_01465): 50S ribosomal protein L21 [K02888]
- rplV (Bra3105_15935): 50S ribosomal protein L22 [K02890]
- rplW (Bra3105_15920): 50S ribosomal protein L23 [K02892]
- rplX (Bra3105_15970): 50S ribosomal protein L24 [K02895]
- Bra3105_03695: 50S ribosomal protein L25/general stress protein Ctc [K02897]
- rpmA (Bra3105_01470): 50S ribosomal protein L27 [K02899]
- rpmB (Bra3105_01275): 50S ribosomal protein L28 [K02902]
- rpmB (Bra3105_13715): 50S ribosomal protein L28 [K02902]
- rpmC (Bra3105_15950): 50S ribosomal protein L29 [K02904]
- rpmD (Bra3105_16005): 50S ribosomal protein L30 [K02907]
- rpmE (Bra3105_00620): 50S ribosomal protein L31 [K02909]
- Bra3105_13700: type B 50S ribosomal protein L31 [K02909]
- rpmF (Bra3105_03765): 50S ribosomal protein L32 [K02911]
- rpmG (Bra3105_17055): 50S ribosomal protein L33 [K02913]
- rpmG (Bra3105_13710): 50S ribosomal protein L33 [K02913]
- rpmH (Bra3105_11040): 50S ribosomal protein L34 [K02914]
- rpmI (Bra3105_16855): 50S ribosomal protein L35 [K02916]
- ykgO (Bra3105_13695): type B 50S ribosomal protein L36 [K02919]
- rpmJ (Bra3105_16035): 50S ribosomal protein L36 [K02919]
- Bra3105_09060: 16S ribosomal RNA [K01977]
- Bra3105_16945: 16S ribosomal RNA [K01977]
- Bra3105_03625: 16S ribosomal RNA [K01977]
- Bra3105_03620: 23S ribosomal RNA [K01980]
- Bra3105_09055: 23S ribosomal RNA [K01980]
- Bra3105_16950: 23S ribosomal RNA [K01980]
- rrf (Bra3105_03615): 5S ribosomal RNA [K01985]
- rrf (Bra3105_09050): 5S ribosomal RNA [K01985]
- rrf (Bra3105_16955): 5S ribosomal RNA [K01985]
